# Protein homeostasis > ubiquitin-proteasome system > ubiquitin-fold protein deconjugation > ubiquitin deconjugation > UCH deubiquitinase activities > deubiquitinase (UCH3)

Organism: Solanum tuberosum
Source: MapMan bin assignment (PLAZA 5.0)

Genes assigned to this bin (2):
- LOC102598097 (ubiquitin carboxyl-terminal hydrolase isozyme L3-like)
- LOC102598496 (ubiquitin carboxyl-terminal hydrolase isozyme L3-like)

Identifier: 19.2.3.1.3.2
Parent bin: Protein homeostasis > ubiquitin-proteasome system > ubiquitin-fold protein deconjugation > ubiquitin deconjugation > UCH deubiquitinase activities
